Fatty acid degradation - Thioalkalivibrio sulfidiphilus
KEGG pathway tgr00071
Organism: Thioalkalivibrio sulfidiphilus (Prokaryotes > Bacteria > other Gammaproteobacteria > Thioalkalivibrio)
Projected from a reference pathway through KEGG orthologs, so not all of it need apply to this organism.
Class: Metabolism > Lipid metabolism

Reactions
3-Oxohexanoyl-CoA <=> Butanoyl-CoA + Acetyl-CoA. Acetyl-CoA + Butanoyl-CoA <=> CoA + 3-Oxohexanoyl-CoA (R01177, EC 2.3.1.9). Catalysed by acetyl-CoA C-acetyltransferase: Tgr7_1514.
Acetoacetyl-CoA <=> Acetyl-CoA. 2 Acetyl-CoA <=> CoA + Acetoacetyl-CoA (R00238, EC 2.3.1.9). Catalysed by acetyl-CoA C-acetyltransferase: Tgr7_1514.
Hexadecanoic acid <=> Palmitoyl-CoA. ATP + Hexadecanoic acid + CoA <=> AMP + Palmitoyl-CoA + Diphosphate (R01280, EC 6.2.1.3). Catalysed by long-chain-fatty-acid---CoA ligase: Tgr7_3057.
Oxidized rubredoxin => Reduced rubredoxin. 2 Reduced rubredoxin + NAD+ + H+ <=> 2 Oxidized rubredoxin + NADH (R02000, EC 1.18.1.1). Catalysed by rubredoxin---NAD+ reductase: Tgr7_0681.

Modules complete in this genome
beta-Oxidation, acyl-CoA synthesis (M00086)
